EMBL GEMs Lyngbya aestuarii BL J: Methionine Metabolism
Organism: Lyngbya aestuarii BL J
8 reactions and 9 genes.
The model file names no subsystems; reactions are grouped by the subsystem or pathway that their identifiers have in BiGG, VMH, KEGG or MetaCyc, so a group may be only a fragment of its pathway.

reaction | equation | compartment | EC | gene rule | PMID
Adenosylhomocysteinase | S-Adenosyl-L-homocysteine + H2O ⇌ Adenosine + L-Homocysteine | cytosol | 3.3.1.1 | WP_023064544.1 | -
Methionine synthase | 5-Methyltetrahydrofolate + L-Homocysteine → H+ + L-Methionine + 5,6,7,8-Tetrahydrofolate | cytosol | 2.1.1.13 | WP_023067243.1 | -
Methionine adenosyltransferase | ATP + H2O + L-Methionine → S-Adenosyl-L-methionine + Phosphate + Diphosphate | cytosol | 2.5.1.6 | WP_023067932.1 | -
Methionine oxidation (spontaneous) | Hydrogen peroxide + L-Methionine → H2O + L-Methionine Sulfoxide | cytosol | - | none (spontaneous) | -
L-methionine-S-oxide reductase | L-Methionine Sulfoxide + Reduced thioredoxin → H2O + L-Methionine + Oxidized thioredoxin | cytosol | 1.8.4.14 | WP_023064757.1 or (WP_023064255.1 and WP_023064590.1) or (WP_023064590.1 and WP_023065713.1) | -
Methionine oxidation 2 (spontaneous) | Hydrogen peroxide + L-Methionine → H2O + L-methionine-R-sulfoxide | cytosol | - | none (spontaneous) | -
L-methionine-R-sulfoxide reductase | L-methionine-R-sulfoxide + Reduced thioredoxin → H2O + L-Methionine + Oxidized thioredoxin | cytosol | 1.8.4.14 | (WP_023064255.1 and WP_023066822.1) or (WP_023065713.1 and WP_023066822.1) | -
1 2 dihydroxy 3 keto 5 methylthiopentene dioxygenase  2 keto 4 methylthiobutyrate | O2 + 1 2 dihydroxy 3 keto 5 methylthiopentene → Formate + 2-keto-4-methylthiobutyrate | cytosol | - | WP_023067488.1 | -

Genes: WP_023064544.1, WP_023067488.1, WP_023067932.1, WP_023067243.1, WP_023064757.1, WP_023064255.1, WP_023064590.1, WP_023065713.1, WP_023066822.1